EMBL GEMs Marinobacter adhaerens HP15: Cysteine Metabolism
Organism: Marinobacter adhaerens HP15
12 reactions and 13 genes.
The model file names no subsystems; reactions are grouped by the subsystem or pathway that their identifiers have in BiGG, VMH, KEGG or MetaCyc, so a group may be only a fragment of its pathway.

reaction | equation | compartment | EC | gene rule | PMID
Alanyl aminopeptidase (cys-gly) | Cys-Gly + H2O => L-Cysteine + Glycine | cytosol | 3.4.13.18 | KQ249_RS11605 or pepN or KQ249_RS10710 | -
Cysteine Desulfhydrase | L-Cysteine + H2O => Hydrogen sulfide + Ammonium + Pyruvate | cytosol | 4.4.1.8 | KQ249_RS13235 | -
Cysteine synthase | O-Acetyl-L-serine + Hydrogen sulfide => Acetate + L-Cysteine + H+ | cytosol | 2.5.1.65 | cysM or cysK | -
Cysteine desulfurase | L-Cysteine => L-Alanine + Sulfur | cytosol | - | KQ249_RS11605 | -
Sulfate adenyltransferase | ATP + GTP + H2O + Sulfate => Adenosine 5'-phosphosulfate + GDP + Phosphate + Diphosphate | cytosol | 2.7.7.4 | tuf | -
Adenylyl-sulfate kinase | Adenosine 5'-phosphosulfate + ATP => ADP + H+ + 3'-Phosphoadenylyl sulfate | cytosol | 2.7.1.25 | WP_014579332.1 | -
Phosphoadenylyl-sulfate reductase (thioredoxin) | 3'-Phosphoadenylyl sulfate + Reduced thioredoxin => 2 H+ + Adenosine 3',5'-bisphosphate + Sulfite + Oxidized thioredoxin | cytosol | 1.8.4.8 | trxA | -
3',5'-bisphosphate nucleotidase | H2O + Adenosine 3',5'-bisphosphate => AMP + Phosphate | cytosol | 3.1.3.7 | cysQ | -
Phosphoadenylyl-sulfate reductase (glutaredoxin) | Glutaredoxin (reduced) + 3'-Phosphoadenylyl sulfate => Glutaredoxin (oxidized) + 2 H+ + Adenosine 3',5'-bisphosphate + Sulfite | cytosol | 1.8.4.8 | grxD | -
Serine O-acetyltransferase | Acetyl-CoA + L-Serine <=> O-Acetyl-L-serine + CoA | cytosol | 2.3.1.30 | WP_014576901.1 | -
O-acetyl-L-serine sulfhydrylase | O-Acetyl-L-serine + Thiosulfate => Acetate + S-Sulfo-L-cysteine | cytosol | 2.5.1.47 | cysM or fliI | -
S-sulfo-L-cysteine sulfite lyase | 2 Reduced glutathione + S-Sulfo-L-cysteine => L-Cysteine + Oxidized glutathione + H+ + Sulfite | cytosol | - | - | -